Cysteine and methionine metabolism - Novosphingobium resinovorum
KEGG pathway nre00270
Organism: Novosphingobium resinovorum (Prokaryotes > Bacteria > Alphaproteobacteria > Novosphingobium)
Genes are placed on KEGG's reference pathway by orthology. The organism may not use every step.
Class: Metabolism > Amino acid metabolism

Cysteine and methionine are sulfur-containing amino acids. Cysteine is synthesized from serine through different pathways in different organism groups. In bacteria and plants, cysteine is converted from serine (via acetylserine) by transfer of hydrogen sulfide. In animals, methionine-derived homocysteine is used as sulfur source and its condensation product with serine (cystathionine) is converted to cysteine. Cysteine is metabolized to pyruvate in multiple routes. Methionine is an essential amino acid, which animals cannot synthesize. In bacteria and plants, methionine is synthesized from aspartate. S-Adenosylmethionine (SAM), synthesized from methionine and ATP, is a methyl group donor in many important transfer reactions including DNA methylation for regulation of gene expression. SAM may also be used to regenerate methionine in the methionine salvage pathway.

## Methionine biosynthesis, aspartate => homoserine => methionine (module M00017, complete in this genome)
(1) L-Aspartate => 4-Phospho-L-aspartate. ATP + L-Aspartate <=> ADP + 4-Phospho-L-aspartate (R00480, EC 2.7.2.4). Catalysed by aspartate kinase: BES08_16865, BES08_28560.
(2) 4-Phospho-L-aspartate => L-Aspartate 4-semialdehyde. L-Aspartate 4-semialdehyde + Orthophosphate + NADP+ <=> 4-Phospho-L-aspartate + NADPH + H+ (R02291, EC 1.2.1.11). Catalysed by aspartate-semialdehyde dehydrogenase: BES08_11225, BES08_01740.
(3) L-Aspartate 4-semialdehyde <=> L-Homoserine. L-Homoserine + NAD+ <=> L-Aspartate 4-semialdehyde + NADH + H+ (R01773, EC 1.1.1.3). Catalysed by homoserine dehydrogenase: BES08_15400. Alternatively: L-Homoserine + NADP+ <=> L-Aspartate 4-semialdehyde + NADPH + H+ (R01775, EC 1.1.1.3). Catalysed by homoserine dehydrogenase: BES08_15400.
(4) L-Homoserine <=> O-Succinyl-L-homoserine. Succinyl-CoA + L-Homoserine <=> CoA + O-Succinyl-L-homoserine (R01777, EC 2.3.1.46). Catalysed by homoserine O-acetyltransferase/O-succinyltransferase: BES08_16280.
(5) O-Succinyl-L-homoserine => L-Cystathionine. O-Succinyl-L-homoserine + L-Cysteine <=> L-Cystathionine + Succinate (R03260, EC 2.5.1.48). Catalysed by cystathionine gamma-synthase: BES08_27565.
(6) From the product of step 3: L-Homoserine => O-Phospho-L-homoserine. Reaction R01771. No gene is listed for this step.
(7) O-Phospho-L-homoserine => L-Cystathionine. Reaction R13363. No gene is listed for this step.
(8) L-Cystathionine => L-Homocysteine. L-Cystathionine + H2O <=> L-Homocysteine + Ammonia + Pyruvate (R01286, EC 4.4.1.13). Catalysed by cysteine-S-conjugate beta-lyase: BES08_20465, BES08_21015.
(9) L-Homocysteine => L-Methionine. 5-Methyltetrahydrofolate + L-Homocysteine <=> Tetrahydrofolate + L-Methionine (R00946, EC 2.1.1.13). Catalysed by 5-methyltetrahydrofolate--homocysteine methyltransferase: BES08_11260, BES08_11270.

## Cysteine biosynthesis, serine => cysteine (module M00021, complete in this genome)
(1) L-Serine <=> O-Acetyl-L-serine. L-Serine + Acetyl-CoA <=> O-Acetyl-L-serine + CoA (R00586, EC 2.3.1.30). Catalysed by serine O-acetyltransferase: BES08_07690, BES08_05490, BES08_02450.
(2) O-Acetyl-L-serine + Hydrogen sulfide => L-Cysteine. O-Acetyl-L-serine + Hydrogen sulfide <=> L-Cysteine + Acetate (R00897, EC 2.5.1.47). Catalysed by cysteine synthase: BES08_03760, BES08_09805.

## Methionine degradation (module M00035, partly present)
(1) L-Methionine => S-Adenosyl-L-methionine. Orthophosphate + Diphosphate + S-Adenosyl-L-methionine <=> ATP + L-Methionine + H2O (R00177, EC 2.5.1.6). Catalysed by S-adenosylmethionine synthetase: BES08_12585.
(2) S-Adenosyl-L-methionine => S-Adenosyl-L-homocysteine. S-Adenosyl-L-methionine + DNA cytosine <=> S-Adenosyl-L-homocysteine + 5-Methylcytosine in DNA (R04858, EC 2.1.1.37). Catalysed by DNA (cytosine-5)-methyltransferase 1: BES08_06985.
(3) S-Adenosyl-L-homocysteine => L-Homocysteine. S-Adenosyl-L-homocysteine + H2O <=> Adenosine + L-Homocysteine (R00192, EC 3.13.2.1). Catalysed by adenosylhomocysteinase: BES08_02295.
(4) L-Serine + L-Homocysteine => L-Cystathionine. Reaction R01290. No gene is listed for this step.

## Further reactions
S-Adenosyl-L-methionine => S-Adenosylmethioninamine. S-Adenosyl-L-methionine + H+ <=> S-Adenosylmethioninamine + CO2 (R00178, EC 4.1.1.50). Catalysed by S-adenosylmethionine decarboxylase: BES08_19215.
S-Adenosylmethioninamine => 5'-Methylthioadenosine. S-Adenosylmethioninamine + Putrescine <=> 5'-Methylthioadenosine + Spermidine (R01920, EC 2.5.1.16). Catalysed by spermidine synthase: BES08_19225.
5'-Methylthioadenosine => 5-Methylthio-D-ribose. 5'-Methylthioadenosine + H2O <=> Adenine + 5-Methylthio-D-ribose (R01401, EC 3.2.2.9). Catalysed by adenosylhomocysteine nucleosidase: BES08_00620, BES08_20755.
5'-Methylthioadenosine => S-Methyl-5-thio-D-ribose 1-phosphate. 5'-Methylthioadenosine + Orthophosphate <=> Adenine + S-Methyl-5-thio-D-ribose 1-phosphate (R01402, EC 2.4.2.28). Catalysed by purine-nucleoside/S-methyl-5'-thioadenosine phosphorylase / adenosine deaminase: BES08_14925.
4-Methylthio-2-oxobutanoic acid => L-Methionine. 4-Methylthio-2-oxobutanoic acid + L-Glutamate <=> L-Methionine + 2-Oxoglutarate (R07396, EC 2.6.1.57). Catalysed by aromatic-amino-acid transaminase: BES08_20850.
S-Adenosyl-L-homocysteine => S-Ribosyl-L-homocysteine. S-Adenosyl-L-homocysteine + H2O <=> S-Ribosyl-L-homocysteine + Adenine (R00194, EC 3.2.2.9). Catalysed by adenosylhomocysteine nucleosidase: BES08_00620, BES08_20755.
5'-Methylthioadenosine => 5'-S-Methyl-5'-thioinosine. 5'-Methylthioadenosine + H2O <=> 5'-S-Methyl-5'-thioinosine + Ammonia (R09660, EC 3.5.4.31). Catalysed by 5-methylthioadenosine/S-adenosylhomocysteine deaminase: BES08_22580.
S-Adenosyl-L-methionine => N-Acyl-L-homoserine lactone + 5'-Methylthioadenosine. Acyl-[acyl-carrier protein] + S-Adenosyl-L-methionine <=> Acyl-carrier protein + 5'-Methylthioadenosine + N-Acyl-L-homoserine lactone (R08940, EC 2.3.1.184). Catalysed by acyl homoserine lactone synthase: BES08_30415.
S-Inosyl-L-homocysteine => S-Adenosyl-L-homocysteine. S-Adenosyl-L-homocysteine + H2O <=> S-Inosyl-L-homocysteine + Ammonia (R00193, EC 3.5.4.28). Catalysed by 5-methylthioadenosine/S-adenosylhomocysteine deaminase: BES08_22580.
L-Homoserine => O-Acetyl-L-homoserine. Acetyl-CoA + L-Homoserine <=> CoA + O-Acetyl-L-homoserine (R01776, EC 2.3.1.31). Catalysed by homoserine O-acetyltransferase/O-succinyltransferase: BES08_16280.
O-Acetyl-L-homoserine => L-Homocysteine. O-Acetyl-L-homoserine + Thiosulfate + Thioredoxin + H+ <=> L-Homocysteine + Sulfite + Thioredoxin disulfide + Acetate (R02026). Catalysed by cystathionine gamma-synthase: BES08_27565.
O-Acetyl-L-homoserine => L-Cystathionine. O-Acetyl-L-homoserine + L-Cysteine <=> L-Cystathionine + Acetate (R03217, EC 2.5.1.48). Catalysed by cystathionine gamma-synthase: BES08_27565.
O-Succinyl-L-homoserine => 2-Oxobutanoate. O-Succinyl-L-homoserine + H2O <=> 2-Oxobutanoate + Succinate + Ammonia (R00999, EC 2.5.1.48). Catalysed by cystathionine gamma-synthase: BES08_27565.
2-Oxobutanoate <=> (S)-2-Aminobutanoate. (S)-2-Aminobutanoate + 2-Oxoglutarate <=> 2-Oxobutanoate + L-Glutamate (R10991, EC 2.6.1.42). Catalysed by branched-chain amino acid aminotransferase: BES08_08080.
(S)-2-Aminobutanoate => gamma-L-Glutamyl-L-2-aminobutyrate. ATP + L-Glutamate + (S)-2-Aminobutanoate <=> ADP + Orthophosphate + gamma-L-Glutamyl-L-2-aminobutyrate (R10993, EC 6.3.2.2). Catalysed by glutamate---cysteine ligase: BES08_15875.
gamma-L-Glutamyl-L-2-aminobutyrate => Ophthalmate. ATP + gamma-L-Glutamyl-L-2-aminobutyrate + Glycine <=> ADP + Orthophosphate + Ophthalmate (R10994, EC 6.3.2.3). Catalysed by glutathione synthase: BES08_03850.
O-Succinyl-L-homoserine => L-Homocysteine. O-Succinyl-L-homoserine + Hydrogen sulfide <=> L-Homocysteine + Succinate (R01288, EC 2.5.1.48, 2.5.1.-). Catalysed by cystathionine gamma-synthase: BES08_27565; O-succinylhomoserine sulfhydrylase: BES08_08025.
L-Cysteine <=> Pyruvate. L-Cysteine + H2O <=> Hydrogen sulfide + Pyruvate + Ammonia (R00782, EC 4.4.1.13). Catalysed by cysteine-S-conjugate beta-lyase: BES08_20465, BES08_21015.
3-Sulfino-L-alanine => 3-Sulfinylpyruvate. 3-Sulfino-L-alanine + 2-Oxoglutarate <=> 3-Sulfinylpyruvate + L-Glutamate (R02619, EC 2.6.1.1). Catalysed by aspartate aminotransferase: BES08_11485.
Mercaptopyruvate => Pyruvate. Mercaptopyruvate + Thioredoxin <=> Hydrogen sulfide + Pyruvate + Thioredoxin disulfide (R03105, EC 2.8.1.2). Catalysed by thiosulfate/3-mercaptopyruvate sulfurtransferase: BES08_12630.
L-Cysteine <=> Mercaptopyruvate. L-Cysteine + 2-Oxoglutarate <=> Mercaptopyruvate + Glutamate (R00896, EC 2.6.1.1). Catalysed by aspartate aminotransferase: BES08_11485.
L-Cysteate <=> 3-Sulfopyruvate. L-Cysteate + 2-Oxoglutarate <=> 3-Sulfopyruvate + L-Glutamate (R02433, EC 2.6.1.1). Catalysed by aspartate aminotransferase: BES08_11485.
L-Cysteine <=> D-Cysteine (R00903, EC 5.1.1.10). Catalysed by amino-acid racemase: BES08_25290.
L-Cystine => Thiocysteine. L-Cystine + H2O <=> Pyruvate + Ammonia + Thiocysteine (R02408, EC 4.4.1.13). Catalysed by cysteine-S-conjugate beta-lyase: BES08_20465, BES08_21015.
L-Serine => Dehydroalanine. L-Serine <=> Dehydroalanine + H2O (R00590, EC 4.3.1.17). Catalysed by L-serine dehydratase: BES08_22610.
O-Phospho-L-serine <=> 3-Phosphonooxypyruvate. O-Phospho-L-serine + 2-Oxoglutarate <=> 3-Phosphonooxypyruvate + L-Glutamate (R04173, EC 2.6.1.52). Catalysed by phosphoserine aminotransferase: BES08_01335.
3-Phosphonooxypyruvate <=> 3-Phospho-D-glycerate. 3-Phospho-D-glycerate + NAD+ <=> 3-Phosphonooxypyruvate + NADH + H+ (R01513, EC 1.1.1.95). Catalysed by D-3-phosphoglycerate dehydrogenase / 2-oxoglutarate reductase: BES08_01340, BES08_20510.
O-Phospho-L-serine => L-Cysteine. O-Phospho-L-serine + Hydrogen sulfide <=> L-Cysteine + Orthophosphate (R07274, EC 2.5.1.47). Catalysed by cysteine synthase: BES08_03760, BES08_09805.
L-Methionine S-oxide => L-Methionine. L-Methionine + Thioredoxin disulfide + H2O <=> L-Methionine S-oxide + Thioredoxin (R02025, EC 1.8.4.14). Catalysed by L-methionine (R)-S-oxide reductase: BES08_13535.
(2R)-3-Sulfolactate <=> 3-Sulfopyruvate. (2R)-3-Sulfolactate + NAD+ <=> 3-Sulfopyruvate + NADH + H+ (R07136, EC 1.1.1.37). Catalysed by malate dehydrogenase: BES08_09050, BES08_29845.

## Modules complete in this genome
Cysteine biosynthesis, serine => cysteine (M00021)
Methionine biosynthesis, aspartate => homoserine => methionine (M00017)
